# Tilletia maclaganii Tm001 NY21 v1.0 (Tilmac1)

Carbohydrate-active enzymes of this genome, by CAZy family (JGI protein ids).
Taxonomy ID: 1031713
Lineage: cellular organisms; Eukaryota; Opisthokonta; Fungi; Dikarya; Basidiomycota; Ustilaginomycotina; Exobasidiomycetes; Tilletiales; Tilletiaceae; Tilletia
PMID: 41190912
Glycoside Hydrolases (GH) in 112 proteins; GlycosylTransferases (GT) in 63 proteins; Polysaccharide Lyases (PL) in 5 proteins; Carbohydrate Esterases (CE) in 13 proteins; Auxiliary Activitys (AA) in 21 proteins; Carbohydrate-Binding Modules (CBM) in 8 proteins

GH2 (2): 698486; 647124
GH3 (4): 640361; 632709; 297064; 536687
GH5 (21): 408876; 655603; 431726; 637886; 537239; 379442; 200120; 363846; 544054; 531472; 595429; 244556; 533413; 589366; 626547; 544759; 545024; 649792; 313935; 646868; 642942
GH8 (1): 620747
GH9 (1): 644746
GH13 (1): 639442
GH13+GH133 (1): 673664
GH15 (1): 646024
GH16 (19): 646346; 617011; 641076; 240262; 610858; 535289; 618262; 609144; 620194; 530287; 639612; 635325; 591060; 91212; 594264; 412731; 245113; 610872; 641162
GH17 (5): 648971; 626229; 626243; 189905; 641755
GH18 (4): 173403; 537649; 615990; 429412
GH20 (2): 652058; 537769
GH25 (3): 658925; 253748; 720074
GH30 (1): 623953
GH31 (1): 228191
GH32 (2): 647196; 628187
GH35 (1): 270388
GH37 (1): 628487
GH38 (1): 626532
GH43 (1): 671796
GH45 (6): 596639; 12483; 596716; 596662; 647245; 546071
GH47 (3): 628658; 626687; 599243
GH55 (1): 673235
GH63 (1): 619647
GH65 (1): 709228
GH79 (1): 110080
GH85 (1): 599103
GH92 (2): 604843; 604619
GH125 (1): 537010
GH128 (6): 633133; 624368; 637703; 672336; 616983; 338171
GH152 (1): 642793
GH184 (3): 417205; 417191; 706382
GHnc (8): 623199; 562248; 623257; 246745; 608538; 71248; 654568; 623223
GT1 (7): 653096; 645419; 616492; 606251; 439152; 560357; 626180
GT2 (17): 245462; 538951; 220005; 11205; 657604; 245511; 631859; 146241; 645121; 647510; 602975; 701597; 640876; 639430; 596526; 600775; 601403
GT3 (1): 36367
GT4 (4): 614276; 652340; 605659; 600062
GT8 (2): 532822; 607826
GT17 (1): 600068
GT20 (2): 541377; 606990
GT21 (1): 608198
GT22 (6): 642944; 603024; 663654; 637340; 669668; 663937
GT24 (1): 607774
GT31 (4): 617335; 668537; 553661; 619129
GT32 (2): 629222; 649866
GT33 (1): 648440
GT39 (3): 610869; 617536; 626307
GT41 (1): 608163
GT48 (1): 648449
GT50 (1): 161619
GT57 (2): 564875; 694044
GT58 (1): 633369
GT59 (1): 714451
GT66 (1): 597154
GT69 (1): 594995
GT76 (1): 603626
GTnc (1): 573731
PL1 (1): 646456
PL14 (1): 649354
PL35 (2): 611408; 588877
PL38 (1): 612521
CE4 (9): 580771; 610201; 648787; 28667; 528361; 534263; 600125; 527276; 614575
CE5 (3): 598287; 598333; 604364
CEnc (1): 612519
AA1 (4): 604358; 604373; 598863; 675857
AA2 (3): 531615; 637197; 613903
AA3 (10): 630020; 598685; 654924; 662756; 352775; 90910; 291061; 711383; 528906; 598673
AA5 (2): 673662; 654036
AA6 (1): 634692
AA12 (1): 614103
CBM18+GH16 (1): 623597
CBM18+GH18 (1): 622310
CBM21 (1): 274564
CBM48 (1): 539872
CBM48+GH13 (1): 597418
CBM50 (1): 546369
CBM50+CBM50+CBM50+CBM50+CBM50 (2): 673237; 680512